Carbohydrate-active enzymes of one genome, by CAZy family (locus or protein name [GenBank protein]).
Glycoside Hydrolases (GH) in 34 proteins; GlycosylTransferases (GT) in 42 proteins; Polysaccharide Lyases (PL) in 2 proteins; Carbohydrate Esterases (CE) in 2 proteins; Carbohydrate-Binding Modules (CBM) in 9 proteins

GH3
  ACP6KB_08765 (NagZ) [XZD80996.1]
  ACP6KB_05620 (BglX) [XZD79445.1]
GH8
  ACP6KB_14635 (BcsZ) [XZD75911.1]
GH13
  ACP6KB_15055 (TreS) [XZD75990.1]
  ACP6KB_15475 [XZD76071.1]
  ACP6KB_15060 [XZD75991.1]
GH17
  ACP6KB_07190 [XZD79736.1]
GH17+GT2
  ACP6KB_21525 [XZD77193.1]
GH19
  ACP6KB_21220 [XZD77133.1]
  ACP6KB_17970 [XZD76539.1]
GH23
  ACP6KB_11485 [XZD80537.1]
  ACP6KB_09035 [XZD81000.1]
  ACP6KB_13970 [XZD75782.1]
  ACP6KB_17395 [XZD76433.1]
  ACP6KB_28500 [XZD81257.1]
  ACP6KB_21905 (MltF) [XZD77268.1]
  ACP6KB_08695 [XZD80011.1]
GH23+CBM50+CBM50
  ACP6KB_18535 [XZD76641.1]
GH24
  ACP6KB_20805 [XZD77060.1]
GH50
  ACP6KB_06290 [XZD79569.1]
GH73
  ACP6KB_19670 (FlgJ) [XZD76852.1]
GH77
  ACP6KB_15470 (MalQ) [XZD76070.1]
GH102
  ACP6KB_25575 (MltA) [XZD77954.1]
GH103
  ACP6KB_03465 [XZD79040.1]
  ACP6KB_03430 (MltB) [XZD79033.1]
GH148
  ACP6KB_12065 [XZD80647.1]
GH186
  ACP6KB_25865 [XZD78006.1]
GHnc
  ACP6KB_28320 [XZD81148.1]
  ACP6KB_10820 [XZD80406.1]
  ACP6KB_08295 [XZD79935.1]
  ACP6KB_15700 [XZD76116.1]
GT2
  ACP6KB_12090 [XZD80652.1]
  ACP6KB_07425 [XZD79782.1]
  ACP6KB_14645 (BcsA) [XZD75913.1]
  ACP6KB_25860 (MdoH) [XZD78005.1]
  ACP6KB_12100 [XZD80654.1]
  ACP6KB_04770 (Alg8) [XZD79282.1]
  ACP6KB_15955 [XZD76164.1]
  ACP6KB_20980 [XZD77090.1]
  ACP6KB_12115 [XZD80657.1]
  ACP6KB_11580 [XZD80554.1]
GT4
  ACP6KB_01785 [XZD78737.1]
  ACP6KB_23470 [XZD77562.1]
  ACP6KB_07445 [XZD80989.1]
  ACP6KB_25425 [XZD77928.1]
  ACP6KB_05400 [XZD79405.1]
  ACP6KB_12110 [XZD80656.1]
  ACP6KB_25400 [XZD77923.1]
  ACP6KB_08655 [XZD80003.1]
  ACP6KB_07450 [XZD79786.1]
GT5
  ACP6KB_15460 (GlgA) [XZD76068.1]
GT9
  ACP6KB_01775 (WaaF) [XZD78735.1]
  ACP6KB_01780 (WaaC) [XZD78736.1]
GT19
  ACP6KB_21410 (LpxB) [XZD77171.1]
GT25
  ACP6KB_10295 [XZD80307.1]
GT26
  ACP6KB_12120 [XZD80658.1]
GT28
  ACP6KB_05050 (MurG) [XZD79335.1]
GT30
  ACP6KB_25350 (WaaA) [XZD77914.1]
GT35
  ACP6KB_25960 [XZD78021.1]
GT51
  ACP6KB_24700 (PbpC) [XZD77793.1]
  ACP6KB_26165 [XZD78062.1]
  ACP6KB_04160 (MrcB) [XZD79174.1]
GT104
  ACP6KB_07715 (EarP) [XZD79836.1]
GT119
  ACP6KB_03425 (RodA) [XZD80965.1]
  ACP6KB_05045 (FtsW) [XZD79334.1]
GT121
  ACP6KB_25390 [XZD81105.1]
GT135
  ACP6KB_07435 (WzY) [XZD79784.1]
GTnc
  ACP6KB_14870 [XZD75956.1]
  ACP6KB_11895 (NfrB) [XZD80615.1]
  ACP6KB_25405 [XZD77924.1]
  ACP6KB_25410 [XZD77925.1]
  ACP6KB_19445 [XZD76809.1]
PL5
  ACP6KB_15995 [XZD76172.1]
  ACP6KB_04740 [XZD79276.1]
CE4
  ACP6KB_19215 (PuuE) [XZD76764.1]
CE11
  ACP6KB_05080 (LpxC) [XZD79341.1]
CBM48+GH13
  ACP6KB_15465 (TreZ) [XZD76069.1]
  ACP6KB_15050 (GlgB) [XZD75989.1]
  ACP6KB_15485 (GlgX) [XZD76073.1]
CBM50
  ACP6KB_20970 [XZD81078.1]
  ACP6KB_25205 [XZD77885.1]
  ACP6KB_01260 (LysM) [XZD78640.1]
  ACP6KB_21325 [XZD77154.1]
  ACP6KB_15030 [XZD75985.1]

The entry described above is Pseudomonas sp. NUPR-001.